Organism: Cardamine hirsuta
Source: MapMan bin assignment (PLAZA 5.0)

Genes assigned to this bin (3):
- CARHR056390
- CARHR057320
- CARHR235330

MapMan bin: External stimuli response > temperature > cold response > cold sensor (COLD1)
Identifier: 26.4.3.1
Parent bin: External stimuli response > temperature > cold response
